Isoleucine, leucine, valine biosynthesis in Sediminicoccus rosea KRV36

Genome GCF_023243115.1 (Alphaproteobacteria); 10 of 11 orthologous groups present.

- IlvA, Threonine deaminase (COG1171; EC 4.3.1.19): LHU95_RS02460 (WP_248709792.1, 323 aa), LHU95_RS04780 (WP_248710241.1, 307 aa), LHU95_RS10650 (WP_248711338.1, 378 aa), LHU95_RS22235 (WP_248709139.1, 400 aa), LHU95_RS22785 (WP_248709243.1, 312 aa)
- IlvB, Acetolactate synthase large subunit (COG0028; EC 2.2.1.6): LHU95_RS04415 (WP_248710170.1, 539 aa), LHU95_RS06560 (WP_248710571.1, 563 aa), LHU95_RS07195 (WP_248710684.1, 536 aa), LHU95_RS07290 (WP_248710702.1, 538 aa), LHU95_RS07435 (WP_248710730.1, 540 aa), LHU95_RS09930 (WP_248711203.1, 559 aa), LHU95_RS10175 (WP_248711248.1, 542 aa), LHU95_RS15595 (WP_248707882.1, 599 aa), LHU95_RS21090 (WP_248708927.1, 201 aa), LHU95_RS21620 (WP_248709018.1, 513 aa)
- IlvH, Acetolactate synthase small subunit (COG0440; EC 2.2.1.6): LHU95_RS15590 (WP_248707881.1, 171 aa)
- IlvC, Ketol-acid reductoisomerase (COG0059; EC 1.1.1.86): LHU95_RS15585 (WP_248707880.1, 338 aa)
- IlvD, Dihydroxyacid dehydratase (COG0129; EC 4.2.1.9): LHU95_RS07730 (WP_248710789.1, 567 aa), LHU95_RS11130 (WP_248711429.1, 572 aa), LHU95_RS11265 (WP_248711453.1, 573 aa)
- LeuA, Isopropylmalate synthase (COG0119; EC 2.3.3.13): LHU95_RS02370 (WP_248709775.1, 324 aa), LHU95_RS04200 (WP_248710129.1, 317 aa), LHU95_RS10440 (WP_248711298.1, 297 aa), LHU95_RS15555 (WP_248707874.1, 526 aa)
- LeuC, 3-isopropylmalate dehydratase large subunit (COG0065; EC 4.2.1.33): LHU95_RS09510 (WP_248711126.1, 470 aa), LHU95_RS10530 (WP_248711316.1, 465 aa), LHU95_RS15030 (WP_248707770.1, 476 aa)
- LeuD, 3-isopropylmalate dehydratase small subunit (COG0066; EC 4.2.1.33): LHU95_RS09505 (WP_248711125.1, 199 aa), LHU95_RS10535 (WP_248711317.1, 207 aa), LHU95_RS15025 (WP_248707769.1, 204 aa)
- IlvE, Branched-chain amino acid aminotransferase (COG0115; EC 2.6.1.42): LHU95_RS14375 (WP_248707644.1, 290 aa), LHU95_RS18150 (WP_248708357.1, 292 aa), LHU95_RS23255 (WP_248709331.1, 291 aa)
- AspB, Alanine aminotransferase (COG0436; EC 2.6.1.2): LHU95_RS07805 (WP_248710804.1, 404 aa), LHU95_RS12150 (WP_248707223.1, 383 aa), LHU95_RS13625 (WP_248707508.1, 400 aa), LHU95_RS15840 (WP_248707929.1, 396 aa), LHU95_RS18250 (WP_248708377.1, 400 aa), LHU95_RS21730 (WP_248709039.1, 388 aa)
Not found in this genome: TyrB (COG1448)
